EMBL GEMs Cellvibrio mixtus subsp mixtus J3 8: Pyruvate metabolism
Organism: Cellvibrio mixtus subsp mixtus J3 8
8 reactions and 7 genes.
The model file names no subsystems; reactions are grouped by the subsystem or pathway that their identifiers have in BiGG, VMH, KEGG or MetaCyc, so a group may be only a fragment of its pathway.

- Acetate + ATP + CoA -> Acetyl-CoA + AMP + Diphosphate in the cytosol. Acetyl-CoA synthetase (EC 6.2.1.1), encoded by WP_039917262.1.
- Ethanol + NAD+ <-> Acetaldehyde + H+ + NADH in the cytosol. Alcohol dehydrogenase (ethanol) (EC 1.1.1.71), encoded by WP_039912849.1 or WP_039915717.1.
- Acetol + H+ + NADPH -> (S)-Propane-1,2-diol + NADP+ in the cytosol. Aldose reductase (acetol), no gene assigned.
- L-Lactate <-> D-Lactate in the cytosol. Lactate racemase (EC 5.1.2.1), no gene assigned.
- D-Lactate + NAD+ <-> H+ + NADH + Pyruvate in the cytosol. D-lactate dehydrogenase (EC 1.1.1.28), encoded by WP_039913295.1.
- Reduced glutathione + D-Lactaldehyde + NAD+ <-> H+ + (R)-S-Lactoylglutathione + NADH in the cytosol. D-Lactaldehyde NAD+ oxidoreductase (glutathione-formylating), encoded by WP_039915717.1.
- ATP [cytosol] + H2O [cytosol] + Sodium [cytosol] -> ADP [cytosol] + H+ [cytosol] + Phosphate [cytosol] + Sodium [extracellular space]. Sodium transport out via ABC system (EC 3.6.3.15, 3.6.3.7), encoded by WP_039915273.1 and WP_052417478.1.
- H+ + Oxaloacetate -> CO2 + Pyruvate in the cytosol. Oxaloacetate decarboxylase (EC 4.1.1.3), encoded by WP_039916337.1.

Genes: WP_039917262.1, WP_039912849.1, WP_039915717.1, WP_039913295.1, WP_039915273.1, WP_052417478.1, WP_039916337.1